Riboflavin biosynthesis in Roseivivax lentus

Class: Cofactor biosynthesis. Proteins placed by automatic annotation (unreviewed entries).

Sub-pathway: 2-hydroxy-3-oxobutyl phosphate from D-ribulose 5-phosphate
Step 1 of 1: 3,4-dihydroxy-2-butanone-4-phosphate synthase (EC 4.1.99.12). Genes: ribB (SAMN05421759_102260, A0A1N7L0P0)
  D-ribulose 5-phosphate = (2S)-2-hydroxy-3-oxobutyl phosphate + formate + H(+) [RHEA:18457]

Sub-pathway: 5-amino-6-(D-ribitylamino)uracil from GTP
Step 1 of 4: GTP cyclohydrolase II (EC 3.5.4.25). Genes: ribA (SAMN05421759_101483, A0A1N7K626), ribA (SAMN05421759_11425, A0A1N7PAS0)
  GTP + 4 H2O = 2,5-diamino-6-hydroxy-4-(5-phosphoribosylamino)-pyrimidine + formate + 2 phosphate + 3 H(+) [RHEA:23704]
Step 2 of 4: diaminohydroxyphosphoribosylaminopyrimidine deaminase (EC 3.5.4.26); 5-amino-6-(5-phosphoribosylamino)uracil reductase (EC 1.1.1.193). Genes: SAMN05421759_12332 (A0A1N7PZK3)
  2,5-diamino-6-hydroxy-4-(5-phosphoribosylamino)-pyrimidine + H2O + H(+) = 5-amino-6-(5-phospho-D-ribosylamino)uracil + NH4(+) [RHEA:21868]
  5-amino-6-(5-phospho-D-ribitylamino)uracil + NADP(+) = 5-amino-6-(5-phospho-D-ribosylamino)uracil + NADPH + H(+) [RHEA:17845]

Sub-pathway: riboflavin from 2-hydroxy-3-oxobutyl phosphate and 5-amino-6-(D-ribitylamino)uracil
Step 1 of 2: 6,7-dimethyl-8-ribityllumazine synthase (EC 2.5.1.78). Genes: ribH (SAMN05421759_102261, A0A1N7L0Z5)
  (2S)-2-hydroxy-3-oxobutyl phosphate + 5-amino-6-(D-ribitylamino)uracil = 6,7-dimethyl-8-(1-D-ribityl)lumazine + phosphate + 2 H2O + H(+) [RHEA:26152]
